A KEGG organism pathway
Organism: Frankliniella occidentalis (western flower thrips) (Eukaryotes > Animals > Insects > other Insecta)
Projected from a reference pathway through KEGG orthologs, so not all of it need apply to this organism.

## Genes
- 113216694: uncharacterized protein LOC113216694 [K04551]
- 113216116: uncharacterized protein LOC113216116 [K08770]
- 113208853: polyubiquitin-B [K08770]
- RpL40 (113207785): ubiquitin-60S ribosomal protein L40 [K02927]
- RpS27A (113203885): ubiquitin-40S ribosomal protein S27a [K02977]
- Uba1 (113201768): ubiquitin-like modifier-activating enzyme 1 [K03178; EC 6.2.1.45]
- Aos1 (113207583): SUMO-activating enzyme subunit 1 [K10684; EC 6.2.1.45]
- Uba2 (113214553): SUMO-activating enzyme subunit 2 [K10685; EC 6.2.1.45]
- Uba3 (113209089): NEDD8-activating enzyme E1 catalytic subunit [K10686; EC 6.2.1.64]
- Ubc6 (113206419): ubiquitin-conjugating enzyme E2 A isoform X1 [K10573; EC 2.3.2.23]
- vih (113212628): ubiquitin-conjugating enzyme E2 C [K06688; EC 2.3.2.23]
- eff (113212711): ubiquitin-conjugating enzyme E2-17 kDa [K06689; EC 2.3.2.23]
- 113214153: ubiquitin-conjugating enzyme E2 T-like [K06689; EC 2.3.2.23]
- 113215599: ubiquitin-conjugating enzyme E2 D2B-like [K06689; EC 2.3.2.23]
- 113215719: uncharacterized protein LOC113215719 [K06689; EC 2.3.2.23]
- 113215960: uncharacterized protein LOC113215960 [K20217; EC 2.3.2.23]
- Ubc2 (113209608): ubiquitin-conjugating enzyme E2-24 kDa [K20217; EC 2.3.2.23]
- 113212581: ubiquitin-conjugating enzyme E2 E2-like [K20217; EC 2.3.2.23]
- 113207019: NEDD8-conjugating enzyme UBE2F [K10687; EC 2.3.2.34]
- Ube2g1 (113217845): ubiquitin-conjugating enzyme E2 G1 [K10575; EC 2.3.2.23]
- Ubc7 (113211121): ubiquitin-conjugating enzyme E2 G2 [K04555; EC 2.3.2.23]
- UbcE2H (113218403): ubiquitin-conjugating enzyme E2 H [K10576; EC 2.3.2.23]
- lwr (113216085): SUMO-conjugating enzyme UBC9 [K10577]
- 113214589: ubiquitin-conjugating enzyme E2 J1 [K10578; EC 2.3.2.23]
- 113206860: ubiquitin-conjugating enzyme E2 J2 [K04554; EC 2.3.2.23]
- 113215428: uncharacterized protein LOC113215428 [K04649; EC 2.3.2.23]
- 113215471: probable ubiquitin-conjugating enzyme E2 21 [K04649; EC 2.3.2.23]
- Ubc4 (113209891): ubiquitin-conjugating enzyme E2-22 kDa [K04649; EC 2.3.2.23]
- Ubc10 (113209777): ubiquitin-conjugating enzyme E2 L3 [K04552; EC 2.3.2.23]
- UbcE2M (113216631): NEDD8-conjugating enzyme Ubc12 [K10579; EC 2.3.2.34]
- 113203156: ubiquitin-conjugating enzyme E2 N [K10580; EC 2.3.2.23]
- 113206915: (E3-independent) E2 ubiquitin-conjugating enzyme UBE2O [K10581; EC 2.3.2.24]
- 113203332: ubiquitin-conjugating enzyme E2 Q2 [K10582; EC 2.3.2.23]
- 113211049: ubiquitin-conjugating enzyme E2 R2 [K02207; EC 2.3.2.23]
- 113216064: ubiquitin-conjugating enzyme E2 S [K10583; EC 2.3.2.23]
- 113203704: ubiquitin-conjugating enzyme E2 W isoform X1 [K10688; EC 2.3.2.23, 2.3.2.25]
- 113209036: ubiquitin-conjugating enzyme E2 Z-like [K10585; EC 2.3.2.23]
- 113204398: ubiquitin-conjugating enzyme E2 Z-like [K10585; EC 2.3.2.23]
- 127751139: ubiquitin-conjugating enzyme E2 Z-like [K10585; EC 2.3.2.23]
- Bruce (113204864): baculoviral IAP repeat-containing protein 6 [K10586; EC 2.3.2.23]
- Ube3a (113207782): ubiquitin-protein ligase E3A isoform X1 [K10587; EC 2.3.2.26]
- 113208950: ubiquitin-protein ligase E3B [K10588; EC 2.3.2.26]
- 113213495: ubiquitin-protein ligase E3C [K10589; EC 2.3.2.26]
- Smurf (113205595): E3 ubiquitin-protein ligase SMURF2 isoform X1 [K04678; EC 2.3.2.26]
- Su(dx) (113215068): E3 ubiquitin-protein ligase Su(dx) [K05633; EC 2.3.2.26]
- ctrip (113217674): E3 ubiquitin-protein ligase TRIP12 [K10590; EC 2.3.2.26]
- Nedd4 (113212990): E3 ubiquitin-protein ligase Nedd-4 isoform X1 [K10591; EC 2.3.2.26]
- HUWE1 (113214953): E3 ubiquitin-protein ligase HUWE1 isoform X1 [K10592; EC 2.3.2.26]
- hyd (113206740): E3 ubiquitin-protein ligase UBR5 [K10593; EC 2.3.2.26]
- 113201914: probable E3 ubiquitin-protein ligase HERC1 isoform X1 [K10594; EC 2.3.2.26]
- HERC2 (113205593): E3 ubiquitin-protein ligase HERC2 [K10595; EC 2.3.2.26]
- Herc4 (113209753): probable E3 ubiquitin-protein ligase HERC4 [K10615; EC 2.3.2.26]
- Ube4A (113218263): ubiquitin conjugation factor E4 A [K10596; EC 2.3.2.27]
- Ube4B (113208155): ubiquitin conjugation factor E4 B isoform X1 [K10597; EC 2.3.2.27]
- STUB1 (113206935): E3 ubiquitin-protein ligase CHIP [K09561; EC 2.3.2.27]
- 113205058: RING-type E3 ubiquitin-protein ligase PPIL2 [K10598; EC 5.2.1.8]
- Prp19 (113201788): pre-mRNA-processing factor 19 [K10599; EC 2.3.2.27]
- 113202530: RING finger protein 37 [K10600; EC 2.3.2.27]
- 113207599: E3 ubiquitin-protein ligase Mdm2 [K06643; EC 2.3.2.27]
- park (113205795): E3 ubiquitin-protein ligase parkin [K04556; EC 2.3.2.31]
- 113214199: uncharacterized protein LOC113214199 [K04506; EC 2.3.2.27]
- 113207164: uncharacterized protein LOC113207164 [K04506; EC 2.3.2.27]
- 113216540: E3 ubiquitin-protein ligase SIAH1A [K04506; EC 2.3.2.27]
- 113204182: E3 ubiquitin-protein ligase sina-like [K04506; EC 2.3.2.27]
- 113213546: TNF receptor-associated factor 6 isoform X1 [K03175; EC 2.3.2.27]
- 113213586: mitogen-activated protein kinase kinase kinase 1 [K04416; EC 2.7.11.25]
- 113212570: E3 ubiquitin-protein ligase COP1 isoform X1 [K10143; EC 2.3.2.27]
- Rchy1 (113211463): RING finger and CHY zinc finger domain-containing protein 1 [K10144; EC 2.3.2.27]
- Diap2 (113211278): death-associated inhibitor of apoptosis 2 [K16060]
- 113213914: baculoviral IAP repeat-containing protein 2-like [K16061]
- 113214762: death-associated inhibitor of apoptosis 1 isoform X1 [K16061]
- 113206208: baculoviral IAP repeat-containing protein 3-like [K16061]
- 113215906: E3 ubiquitin-protein ligase XIAP-like [K16061]
- 113215964: baculoviral IAP repeat-containing protein 7 isoform X3 [K16061]
- 113216838: death-associated inhibitor of apoptosis 2-like [K16061]
- 113216836: baculoviral IAP repeat-containing protein 7-B-like [K16061]
- 113207731: uncharacterized protein LOC113207731 [K16061]
- 113208092: baculoviral IAP repeat-containing protein 2-like [K16061]
- 113211537: death-associated inhibitor of apoptosis 1 isoform X1 [K16061]
- Su(var)2-10 (113212597): E3 SUMO-protein ligase PIAS3 isoform X1 [K04706; EC 2.3.2.-]
- sip3 (113202786): E3 ubiquitin-protein ligase synoviolin B [K10601; EC 2.3.2.27]
- 113207045: uncharacterized protein LOC113207045 [K10602; EC 2.3.2.27]
- 113208599: uncharacterized protein LOC113208599 [K10602; EC 2.3.2.27]
- Fancl (113206708): E3 ubiquitin-protein ligase FANCL [K10606; EC 2.3.2.27]
- 113212880: uncharacterized protein LOC113212880 [K10607; EC 2.3.2.27]
- 113213382: uncharacterized protein LOC113213382 [K10607; EC 2.3.2.27]
- 113213575: uncharacterized protein LOC113213575 isoform X2 [K10607; EC 2.3.2.27]
- 113205863: E3 ubiquitin-protein ligase rnf152-B-like [K10607; EC 2.3.2.27]
- 113206287: uncharacterized protein LOC113206287 [K10607; EC 2.3.2.27]
- 113207087: uncharacterized protein LOC113207087 [K10607; EC 2.3.2.27]
- 113217358: uncharacterized protein LOC113217358 [K10607; EC 2.3.2.27]
- 113208725: uncharacterized protein LOC113208725 [K10607; EC 2.3.2.27]
- 113210024: uncharacterized protein LOC113210024 isoform X1 [K10607; EC 2.3.2.27]
- 113210553: uncharacterized protein LOC113210553 [K10607; EC 2.3.2.27]
- 113211376: uncharacterized protein LOC113211376 isoform X1 [K10607; EC 2.3.2.27]
- 113201769: E3 ubiquitin-protein ligase TRIM37 [K10608; EC 2.3.2.27]
- 113211873: RING-box protein 1A [K03868; EC 2.3.2.32]
- Cul1 (113208456): cullin-1 [K03347]
- 113213403: S-phase kinase-associated protein 1-like [K03094]
- 113212685: S-phase kinase-associated protein 1-like [K03094]
- slmb (113214546): F-box/WD repeat-containing protein 1A [K03362]
- 113204821: uncharacterized protein LOC113204821 [K03875]
- Skp2 (113205756): S-phase kinase-associated protein 2 [K03875]
- 113215176: uncharacterized protein LOC113215176 isoform X1 [K03875]
- 113206717: uncharacterized protein LOC113206717 [K03875]
- 113206745: uncharacterized protein LOC113206745 [K03875]
- 113215554: uncharacterized protein LOC113215554 isoform X1 [K03875]
- 113207325: uncharacterized protein LOC113207325 [K03875]
- 113209149: uncharacterized protein LOC113209149 [K03875]
- 113211511: uncharacterized protein LOC113211511 isoform X3 [K03875]
- 113203842: F-box/WD repeat-containing protein 7 [K10260]
- 113207318: uncharacterized protein LOC113207318 isoform X1 [K10099]
- 113211727: uncharacterized protein LOC113211727 [K10099]
- Cul2 (113212558): cullin-2 [K03870]
- EloB (113211360): elongin-B [K03873]
- Cul3 (113217497): cullin-3 [K03869]
- Keap1 (113210352): kelch-like ECH-associated protein 1B isoform X1 [K10456]
- RhoBTB (113210788): rho-related BTB domain-containing protein 1 [K07868]
- 113210406: uncharacterized protein LOC113210406 [K03876]
- Cul4 (113209010): cullin-4A [K10609]
- pic (113203498): DNA damage-binding protein 1 [K10610]
- 113204678: DNA excision repair protein ERCC-8 [K10570]
- abo (113208210): DET1 homolog [K10571]
- Roc2 (113211213): RING-box protein 2 [K10611]
- Cul5 (113203886): cullin-5 isoform X1 [K10612]
- morula (113210429): anaphase-promoting complex subunit 2 [K03349]
- fzy (113217302): cell division cycle protein 20 homolog [K03363]
- 113212912: fizzy-related protein homolog [K03364]
- 113202332: fizzy-related protein homolog [K03364]
- shtd (113204908): anaphase-promoting complex subunit 1 [K03348]
- Cdc27 (113204012): cell division cycle protein 27 homolog [K03350]
- APC4 (113212913): anaphase-promoting complex subunit 4 [K03351]
- ida (113202581): anaphase-promoting complex subunit 5 [K03352]
- Cdc16 (113213732): cell division cycle protein 16 homolog [K03353]
- APC7 (113211550): anaphase-promoting complex subunit 7 isoform X1 [K03354]
- Cdc23 (113209387): cell division cycle protein 23 homolog [K03355]
- APC10 (113203193): anaphase-promoting complex subunit 10 [K03357]
- 113202572: anaphase-promoting complex subunit CDC26-like [K03359]
- 113202206: anaphase-promoting complex subunit 13 isoform X1 [K12456]
- 113212329: anaphase-promoting complex subunit 15B [K25228]

The pathway described above: Ubiquitin mediated proteolysis - Frankliniella occidentalis (western flower thrips)
KEGG pathway foc04120
Class: Genetic Information Processing > Folding, sorting and degradation

Protein ubiquitination plays an important role in eukaryotic cellular processes. It mainly functions as a signal for 26S proteasome dependent protein degradation. The addition of ubiquitin to proteins being degraded is performed by a reaction cascade consisting of three enzymes, named E1 (ubiquitin activating enzyme), E2 (ubiquitin conjugating enzyme), and E3 (ubiquitin ligase). Each E3 has specificity to its substrate, or proteins to be targeted by ubiquitination. Many E3s are discovered in eukaryotes and they are classified into four types: HECT type, U-box type, single RING-finger type, and multi-subunit RING-finger type. Multi-subunit RING-finger E3s are exemplified by cullin-Rbx E3s and APC/C. They consist of a RING-finger-containing subunit (RBX1 or RBX2) that functions to bind E2s, a scaffold-like cullin molecule, adaptor proteins, and a target recognizing subunit that binds substrates.

## Related pathways
- Proteasome
